GMP biosynthesis in Seonamhaeicola aphaedonensis

Class: Purine metabolism. Proteins placed by automatic annotation (unreviewed entries).

Sub-pathway: GMP from XMP (L-Gln route)
Step 1 of 1: GMP synthase (glutamine-hydrolyzing) (EC 6.3.5.2). Genes: guaA (DFQ02_104247, A0A3D9HGL2)
  XMP + L-glutamine + ATP + H2O = GMP + L-glutamate + AMP + diphosphate + 2 H(+) [RHEA:11680]
